AMP biosynthesis via de novo pathway in Microbacterium telephonicum

Class: Purine metabolism. Proteins placed by automatic annotation (unreviewed entries).

Sub-pathway: AMP from IMP
Step 1 of 2: adenylosuccinate synthase (EC 6.3.4.4). Genes: purA (C7474_0179, A0A498CAD6)
  IMP + L-aspartate + GTP = N(6)-(1,2-dicarboxyethyl)-AMP + GDP + phosphate + 2 H(+) [RHEA:15753]
